Organism: Lonicera japonica
Source: MapMan bin assignment (PLAZA 5.0)

Genes assigned to this bin (1):
- Lj9A361T59

MapMan bin: Amino acid metabolism > biosynthesis > glutamate family > glutamate-derived amino acids > ornithine > N-acetylglutamate-5-phosphate reductase
Identifier: 4.1.1.1.1.3
Parent bin: Amino acid metabolism > biosynthesis > glutamate family > glutamate-derived amino acids > ornithine
